MapMan bin: Protein translocation > nucleus > nucleocytoplasmic transport > nuclear transport receptor activities > export karyopherin (XPO1)
Species: Solanum lycopersicum
Database: MapMan bin assignment (MapMan store resource 539)
Identifier: 23.5.2.1.7
Parent bin: Protein translocation > nucleus > nucleocytoplasmic transport > nuclear transport receptor activities

Genes assigned to this bin (1):
- Xpo1 (exportin 1)
